One subsystem of AGORA2 Parabacteroides goldsteinii CL02T12C30, a genome-scale metabolic model of Parabacteroides goldsteinii CL02T12C30, version 2.01: 10 reactions and 18 genes.
Reactions are grouped by the subsystem they have in other AGORA2 strains.

1. 2-oxosuccinamate amidohydrolase
   2-Oxosuccinamate + Water <=> Ammonium + Oxaloacetate  (cytoplasm)
   Genes: HMPREF1076_RS10540

2. Aspartate Transaminase, EC 2.6.1.1
   2-Oxoglutarate + L-aspartate <=> L-glutamate + Oxaloacetate  (cytoplasm)
   Genes: 999418.3.2035.peg or 999418.3.2989.peg or 999418.3.4819.peg or 999418.3.4936.peg or 999418.3.5363.peg

3. Alanine dehydrogenase (EC 1.4.1.1)
   L-alanine + Water + Nicotinamide adenine dinucleotide <=> proton + Nicotinamide adenine dinucleotide - reduced + Ammonium + Pyruvate  (cytoplasm)
   Genes: WP_009860691.1 or WP_007658954.1 or HMPREF1076_RS24815 or HMPREF1076_RS06055

4. Alanine Racemase, EC 5.1.1.1
   L-alanine <=> D-alanine  (cytoplasm)
   Genes: 999418.3.463.peg

5. D-alanine--D-alanine ligase (EC 6.3.2.4)
   2 D-alanine + ATP => ADP + D-Alanyl-D-alanine + proton + hydrogenphosphate  (cytoplasm)

6. Argininosuccinate Lyase, EC 4.3.2.1
   N(omega)-(L-Arginino)succinate <=> L-arginine + Fumarate  (cytoplasm)
   Genes: 999418.3.2734_25.peg or 999418.3.2778_26.peg

7. Argininosuccinate Synthase, EC 6.3.4.5
   L-aspartate + ATP + L-citrulline => AMP + N(omega)-(L-Arginino)succinate + proton + Diphosphate  (cytoplasm)
   Genes: 999418.3.2052_23.peg

8. Asparagine Synthase (Glutamine-Hydrolysing), EC 6.3.5.4
   L-aspartate + ATP + L-glutamine + Water => AMP + L-asparagine + L-glutamate + proton + Diphosphate  (cytoplasm)
   Genes: 999418.3.4752_11.peg

9. L-Asparagine Amidohydrolase / Cyanoamino Acid Metabolism / Nitrogen Metabolism Ec:3.5.1.1 Ec:3.5.1.38
   L-asparagine + Water => L-aspartate + Ammonium  (cytoplasm)
   Genes: 999418.3.1654_15.peg

10. asparagine synthetase, EC 6.3.1.1
   L-aspartate + ATP + Ammonium => AMP + L-asparagine + proton + Diphosphate  (cytoplasm)
   Genes: 999418.3.2739.peg or 999418.3.4761.peg

Genes: HMPREF1076_RS10540, WP_009860691.1, WP_007658954.1, HMPREF1076_RS24815, HMPREF1076_RS06055, 999418.3.463.peg, 999418.3.2734_25.peg, 999418.3.2778_26.peg, 999418.3.2052_23.peg, 999418.3.4752_11.peg, 999418.3.2739.peg, 999418.3.4761.peg, 999418.3.2035.peg, 999418.3.2989.peg, 999418.3.4819.peg, 999418.3.4936.peg, 999418.3.5363.peg, 999418.3.1654_15.peg

Subsystem: Alanine and aspartate metabolism